Clusters of the STRING functional association network
Organism: Cynara cardunculus var. scolymus
Each line gives the genes, then the name.

Ccrd_016624, Ccrd_006943, Ccrd_006400, Ccrd_023050, Ccrd_014881 -> Mixed, incl. Detoxification of inorganic compound, and SUMO binding
Ccrd_022358, Ccrd_018186, Ccrd_017558, Ccrd_012662, Ccrd_010393, Ccrd_001266 -> Mixed, incl. NFD6/NOXY2-like, and Protein of unknown function DUF761, plant
Ccrd_006224, Ccrd_002375, Ccrd_009862, Ccrd_006469, Ccrd_020134 -> Mixed, incl. Protein BREVIS RADIX-like, and Major pollen allergen Lol pI
Ccrd_025062, Ccrd_007736, Ccrd_023330, Ccrd_022694, Ccrd_022300, Ccrd_021205, Ccrd_020216, Ccrd_017128, Ccrd_017131, Ccrd_010003, Ccrd_005719, Ccrd_005718, Ccrd_021206, Ccrd_021588, Ccrd_014334, Ccrd_010822, Ccrd_025405, Ccrd_004984, Ccrd_020730, Ccrd_015016 -> Mixed, incl. MADF domain, and Protein of unknown function (DUF1645)
Ccrd_007736, Ccrd_023330, Ccrd_021205, Ccrd_020216, Ccrd_010003, Ccrd_005719, Ccrd_005718, Ccrd_021206, Ccrd_014334, Ccrd_010822, Ccrd_025405, Ccrd_020730, Ccrd_015016 -> Mixed, incl. MADF domain, and WUSCHEL-related homeobox 8/9-like
Ccrd_007736, Ccrd_021205, Ccrd_020216, Ccrd_005718, Ccrd_025405, Ccrd_015016 -> Mixed, incl. MADF domain, and Protein of unknown function DUF688
Ccrd_002377, Ccrd_017088, Ccrd_015703, Ccrd_015258, Ccrd_014052, Ccrd_010943 -> tRNA 3-trailer cleavage, endonucleolytic, and DNA catabolic process, endonucleolytic
Ccrd_023330, Ccrd_010003, Ccrd_005719, Ccrd_021206, Ccrd_010822, Ccrd_020730 -> Mixed, incl. WUSCHEL-related homeobox 8/9-like, and MADF domain
Ccrd_025062, Ccrd_022694, Ccrd_022300, Ccrd_017131, Ccrd_004984 -> Mixed, incl. SAM domain (Sterile alpha motif), and Protein of unknown function (DUF1645)
Ccrd_025029, Ccrd_024671, Ccrd_005033, Ccrd_003063, Ccrd_002280, Ccrd_022234, Ccrd_019479, Ccrd_017912, Ccrd_017111, Ccrd_015972, Ccrd_015253, Ccrd_014067, Ccrd_011109, Ccrd_010664, Ccrd_010525, Ccrd_010199, Ccrd_010058, Ccrd_025035, Ccrd_023577, Ccrd_015795, Ccrd_014001, Ccrd_012713, Ccrd_024509 -> Mostly uncharacterized, incl. beta-N-acetylglucosaminylglycopeptide beta-1,4-galactosyltransferase activity, and Protein of unknown function (DUF1677)
Ccrd_024671, Ccrd_003063, Ccrd_002280, Ccrd_019479, Ccrd_017111, Ccrd_015253, Ccrd_010664, Ccrd_010525, Ccrd_010199, Ccrd_010058, Ccrd_012713 -> Mixed, incl. beta-N-acetylglucosaminylglycopeptide beta-1,4-galactosyltransferase activity, and Adaptor protein Cbl, N-terminal domain superfamily
Ccrd_024671, Ccrd_015253, Ccrd_010664, Ccrd_010199, Ccrd_012713 -> Mixed, incl. Proline metabolism, and Adaptor protein Cbl, N-terminal domain superfamily
Ccrd_005033, Ccrd_022234, Ccrd_015972, Ccrd_014067, Ccrd_011109, Ccrd_025035 -> Mixed, incl. Mitochondrial transcription, and Phloem loading
Ccrd_025117, Ccrd_024440, Ccrd_022762, Ccrd_022587, Ccrd_021005, Ccrd_019290, Ccrd_013084, Ccrd_012826, Ccrd_009253, Ccrd_001725 -> Mixed, incl. Programmed cell death protein 2, C-terminal, and Microtubule minus-end binding
Ccrd_025117, Ccrd_022762, Ccrd_022587, Ccrd_021005, Ccrd_001725 -> Mixed, incl. Microtubule minus-end binding, and NuA4 histone acetyltransferase complex
Ccrd_026231, Ccrd_025193, Ccrd_026149, Ccrd_004649, Ccrd_004733, Ccrd_002712, Ccrd_002011, Ccrd_000695, Ccrd_023801, Ccrd_023013, Ccrd_019511, Ccrd_018595, Ccrd_017687, Ccrd_012310, Ccrd_012035, Ccrd_011765, Ccrd_011625, Ccrd_010899, Ccrd_009865, Ccrd_004875, Ccrd_002226, Ccrd_019558, Ccrd_015710, Ccrd_009280, Ccrd_021760, Ccrd_019721, Ccrd_018482 -> Mostly uncharacterized, incl. DNA demethylase activity, and FLC EXPRESSOR/FLX-like
Ccrd_004733, Ccrd_002011, Ccrd_000695, Ccrd_023801, Ccrd_023013, Ccrd_018595, Ccrd_012035, Ccrd_011765, Ccrd_011625, Ccrd_009865, Ccrd_004875, Ccrd_002226, Ccrd_019558, Ccrd_021760, Ccrd_019721 -> Mixed, incl. FLC EXPRESSOR/FLX-like, and DNA demethylase activity
Ccrd_004733, Ccrd_000695, Ccrd_023801, Ccrd_023013, Ccrd_018595, Ccrd_011765, Ccrd_011625, Ccrd_002226, Ccrd_021760, Ccrd_019721 -> Mixed, incl. FLC EXPRESSOR/FLX-like, and DNA demethylase activity
Ccrd_000695, Ccrd_023013, Ccrd_011625, Ccrd_002226, Ccrd_021760 -> Mixed, incl. Leaf shaping, and FLC EXPRESSOR/FLX-like
Ccrd_022472, Ccrd_019232, Ccrd_011836, Ccrd_010034, Ccrd_012891, Ccrd_011204 -> Mitochondrial RNA 3-end processing, and Ribonuclease CAF1
Ccrd_026231, Ccrd_025193, Ccrd_026149, Ccrd_004649, Ccrd_019511, Ccrd_017687, Ccrd_012310, Ccrd_010899, Ccrd_009280, Ccrd_018482 -> Mixed, incl. Acylglycerol transport, and Regulation of leaf morphogenesis
Ccrd_025193, Ccrd_026149, Ccrd_017687, Ccrd_010899, Ccrd_018482 -> Mixed, incl. DNA demethylase activity
Ccrd_025149, Ccrd_002709, Ccrd_016413, Ccrd_003417, Ccrd_019993 -> LysM and putative peptidoglycan-binding domain-containing protein 1-4, and Inositol tetrakisphosphate phosphatase activity
Ccrd_024127, Ccrd_024098, Ccrd_026869, Ccrd_025692, Ccrd_025153, Ccrd_026740, Ccrd_025620, Ccrd_008974, Ccrd_008269, Ccrd_007638, Ccrd_006314, Ccrd_005058, Ccrd_004925, Ccrd_004582, Ccrd_003759, Ccrd_003371, Ccrd_003447, Ccrd_002984, Ccrd_001540, Ccrd_000756, Ccrd_000604, Ccrd_022828, Ccrd_022786, Ccrd_022640, Ccrd_022162, Ccrd_022191, Ccrd_021515, Ccrd_021408, Ccrd_020239, Ccrd_019709, Ccrd_018191, Ccrd_016218, Ccrd_013735, Ccrd_012782, Ccrd_012565, Ccrd_011732, Ccrd_009541, Ccrd_009081, Ccrd_024913, Ccrd_024712, Ccrd_008678, Ccrd_007148, Ccrd_000349, Ccrd_023168, Ccrd_019645, Ccrd_019615, Ccrd_015632, Ccrd_015489, Ccrd_005592, Ccrd_003448, Ccrd_021506, Ccrd_021500, Ccrd_015899, Ccrd_010826 -> Mostly uncharacterized, incl. Aluminum-activated malate transporter, and Late embryogenesis abundant protein
Ccrd_024127, Ccrd_025692, Ccrd_025153, Ccrd_026740, Ccrd_025620, Ccrd_008269, Ccrd_007638, Ccrd_006314, Ccrd_005058, Ccrd_004582, Ccrd_003759, Ccrd_003371, Ccrd_003447, Ccrd_001540, Ccrd_000756, Ccrd_000604, Ccrd_022786, Ccrd_022640, Ccrd_022162, Ccrd_022191, Ccrd_021515, Ccrd_019709, Ccrd_018191, Ccrd_016218, Ccrd_013735, Ccrd_012782, Ccrd_012565, Ccrd_011732, Ccrd_009541, Ccrd_009081, Ccrd_008678, Ccrd_007148, Ccrd_000349, Ccrd_023168, Ccrd_019615, Ccrd_015632, Ccrd_005592, Ccrd_003448, Ccrd_021506, Ccrd_015899 -> Mostly uncharacterized, incl. Late embryogenesis abundant protein, and Protein LITTLE ZIPPER
Ccrd_024127, Ccrd_025692, Ccrd_026740, Ccrd_025620, Ccrd_008269, Ccrd_007638, Ccrd_006314, Ccrd_005058, Ccrd_004582, Ccrd_003371, Ccrd_001540, Ccrd_000756, Ccrd_000604, Ccrd_022162, Ccrd_022191, Ccrd_021515, Ccrd_016218, Ccrd_013735, Ccrd_012782, Ccrd_012565, Ccrd_011732, Ccrd_009541, Ccrd_007148, Ccrd_000349, Ccrd_023168, Ccrd_019615, Ccrd_015632, Ccrd_003448, Ccrd_021506, Ccrd_015899 -> Mostly uncharacterized, incl. Protein LITTLE ZIPPER, and Fusaric acid resistance protein-like
Ccrd_025692, Ccrd_026740, Ccrd_025620, Ccrd_007638, Ccrd_006314, Ccrd_005058, Ccrd_004582, Ccrd_003371, Ccrd_001540, Ccrd_000756, Ccrd_000604, Ccrd_022162, Ccrd_022191, Ccrd_021515, Ccrd_016218, Ccrd_013735, Ccrd_012782, Ccrd_012565, Ccrd_011732, Ccrd_009541, Ccrd_007148, Ccrd_019615, Ccrd_003448, Ccrd_021506, Ccrd_015899 -> Mostly uncharacterized, incl. Protein LITTLE ZIPPER, and Mannan metabolic process
Ccrd_025692, Ccrd_026740, Ccrd_006314, Ccrd_005058, Ccrd_003371, Ccrd_000756, Ccrd_022191, Ccrd_016218, Ccrd_013735, Ccrd_012782, Ccrd_011732, Ccrd_007148, Ccrd_003448, Ccrd_015899 -> Mostly uncharacterized, incl. Mannan metabolic process, and Protein LITTLE ZIPPER
Ccrd_000756, Ccrd_022191, Ccrd_016218, Ccrd_013735, Ccrd_012782, Ccrd_003448 -> Mixed, incl. Protein LITTLE ZIPPER, and Anaerobic respiration
Ccrd_007638, Ccrd_004582, Ccrd_001540, Ccrd_000604, Ccrd_021515, Ccrd_019615, Ccrd_021506 -> Mixed, incl. Protein LITTLE ZIPPER, and K-box region
Ccrd_003759, Ccrd_022786, Ccrd_018191, Ccrd_009081, Ccrd_008678, Ccrd_005592 -> Mixed, incl. Late embryogenesis abundant protein, and Domain of unknown function (DUF4408)
Ccrd_024098, Ccrd_026869, Ccrd_008974, Ccrd_004925, Ccrd_002984, Ccrd_022828, Ccrd_020239, Ccrd_024712, Ccrd_019645, Ccrd_021500, Ccrd_010826 -> Mixed, incl. Aluminium activated malate transporter, and Embryo-specific ATS3
Ccrd_024098, Ccrd_022828, Ccrd_020239, Ccrd_024712, Ccrd_019645 -> Mixed, incl. SAM domain (Sterile alpha motif), and Lipid droplet
Ccrd_023947, Ccrd_026816, Ccrd_026499, Ccrd_024832, Ccrd_008481, Ccrd_008268, Ccrd_007900, Ccrd_007879, Ccrd_005882, Ccrd_005148, Ccrd_005070, Ccrd_004550, Ccrd_003890, Ccrd_002545, Ccrd_001840, Ccrd_001792, Ccrd_022943, Ccrd_019499, Ccrd_019498, Ccrd_019239, Ccrd_018015, Ccrd_015851, Ccrd_015164, Ccrd_014898, Ccrd_014657, Ccrd_014324, Ccrd_013554, Ccrd_013196, Ccrd_012446, Ccrd_011253, Ccrd_010686, Ccrd_010098, Ccrd_026892, Ccrd_006753, Ccrd_000038, Ccrd_022941, Ccrd_015260, Ccrd_009875, Ccrd_024616, Ccrd_008236, Ccrd_003989, Ccrd_022426, Ccrd_020351 -> Mixed, incl. Rhamnogalacturonate lyase, and Oleosin
Ccrd_023947, Ccrd_026816, Ccrd_026499, Ccrd_008481, Ccrd_008268, Ccrd_007900, Ccrd_007879, Ccrd_005148, Ccrd_005070, Ccrd_001840, Ccrd_022943, Ccrd_019498, Ccrd_019239, Ccrd_018015, Ccrd_015851, Ccrd_014898, Ccrd_014657, Ccrd_013554, Ccrd_013196, Ccrd_012446, Ccrd_011253, Ccrd_010686, Ccrd_010098, Ccrd_026892, Ccrd_000038, Ccrd_022941, Ccrd_009875, Ccrd_022426 -> Mixed, incl. Rhamnogalacturonate lyase, and Oleosin
Ccrd_023947, Ccrd_026499, Ccrd_008481, Ccrd_008268, Ccrd_007879, Ccrd_005148, Ccrd_005070, Ccrd_001840, Ccrd_019498, Ccrd_019239, Ccrd_018015, Ccrd_015851, Ccrd_014657, Ccrd_013554, Ccrd_013196, Ccrd_012446, Ccrd_011253, Ccrd_010686, Ccrd_010098, Ccrd_026892, Ccrd_000038, Ccrd_009875, Ccrd_022426 -> Mixed, incl. Oleosin, and Protein of unknown function DUF2921
Ccrd_023947, Ccrd_026499, Ccrd_008268, Ccrd_007879, Ccrd_005148, Ccrd_001840, Ccrd_019498, Ccrd_019239, Ccrd_018015, Ccrd_015851, Ccrd_014657, Ccrd_010686, Ccrd_010098, Ccrd_000038, Ccrd_009875 -> Mixed, incl. Putative lipid-transfer protein DIR1-like, and Oleosin
Ccrd_023947, Ccrd_026499, Ccrd_008268, Ccrd_007879, Ccrd_019498, Ccrd_018015, Ccrd_015851, Ccrd_010098, Ccrd_000038, Ccrd_009875 -> Mixed, incl. Mannan metabolic process, and Protein of unknown function DUF2921
Ccrd_023947, Ccrd_008268, Ccrd_007879, Ccrd_019498, Ccrd_010098 -> Mixed, incl. Protein of unknown function DUF2921, and BTB/POZ domain-containing protein
Ccrd_008946, Ccrd_002299, Ccrd_016462, Ccrd_010352, Ccrd_009756, Ccrd_002940, Ccrd_002938, Ccrd_017292, Ccrd_009760, Ccrd_001270, Ccrd_015789 -> Mixed, incl. Thioredoxin-like, and Aminopeptidase N-type
